UMP biosynthesis via salvage pathway in Aspergillus leporis

Class: Pyrimidine metabolism. Proteins placed by automatic annotation (unreviewed entries).

Other members. Genes: BDV29DRAFT_189467 (A0A5N5X8M5)
